# Phenylalanine metabolism - Sander lucioperca (pikeperch)
KEGG pathway sluc00360
Organism: Sander lucioperca (pikeperch) (Eukaryotes > Animals > Fishes > other Teleostei)
Genes are placed on KEGG's reference pathway by orthology. The organism may not use every step.
Class: Metabolism > Amino acid metabolism

## Reactions
Phenylpyruvate <=> L-Phenylalanine. L-Phenylalanine + 2-Oxoglutarate <=> Phenylpyruvate + L-Glutamate (R00694, EC 2.6.1.1, 2.6.1.5). Catalysed by tyrosine aminotransferase: tat (116040169); aspartate aminotransferase, cytoplasmic: 116049894, got1l1 (116053895), got1 (116053917); aspartate aminotransferase, mitochondrial: got2b (116060591).
Phenylpyruvate => 2-Hydroxyphenylacetate. Phenylpyruvate + Oxygen <=> 2-Hydroxyphenylacetate + CO2 (R01372, EC 1.13.11.27). Catalysed by 4-hydroxyphenylpyruvate dioxygenase: hpda (116058128), hpdb (116062318).
Phenylacetaldehyde <=> Phenylacetic acid. Phenylacetaldehyde + NAD+ + H2O <=> Phenylacetic acid + NADH + H+ (R02536, EC 1.2.1.5). Catalysed by aldehyde dehydrogenase (NAD(P)+): aldh3b1 (116063229), aldh3b4 (116056554).
Phenylacetaldehyde <=> Phenylacetic acid. Phenylacetaldehyde + NADP+ + H2O <=> Phenylacetic acid + NADPH + H+ (R02537, EC 1.2.1.5). Catalysed by aldehyde dehydrogenase (NAD(P)+): aldh3b1, aldh3b4.
Phenylpyruvate <=> 2-Hydroxy-3-phenylpropenoate (R01378, EC 5.3.2.1). Catalysed by phenylpyruvate tautomerase: mif (116052544).
L-Phenylalanine => Phenylpyruvate. L-Phenylalanine + H2O + Oxygen <=> Phenylpyruvate + Ammonia + Hydrogen peroxide (R00689, EC 1.4.3.2). Catalysed by L-amino-acid oxidase: 116052108, 116052105, 116052106, 116052109, 116052146, il4i1 (116038885).
L-Phenylalanine => Phenethylamine. L-Phenylalanine <=> Phenethylamine + CO2 (R00699, EC 4.1.1.28). Catalysed by aromatic-L-amino-acid/L-tryptophan decarboxylase: 116055886, ddc (116035306).
Phenethylamine <=> Phenylacetaldehyde. Phenethylamine + Oxygen + H2O <=> Phenylacetaldehyde + Ammonia + Hydrogen peroxide (R02613, EC 1.4.3.21, 1.4.3.4). Catalysed by monoamine oxidase: maoa (116050658), si:ch211-127i16.2 (116034803); primary-amine oxidase: aoc2 (116062805).
L-Phenylalanine => L-Tyrosine. Tetrahydrobiopterin + L-Phenylalanine + Oxygen <=> Dihydrobiopterin + L-Tyrosine + H2O (R01795, EC 1.14.16.1). Catalysed by phenylalanine-4-hydroxylase: pah (116060108).

## Compounds on the reference map, across all species
Pyruvate; Acetyl-CoA; Succinate; L-Phenylalanine; L-Tyrosine; Acetaldehyde; Succinyl-CoA; Fumarate; Phenylpyruvate; trans-Cinnamate; Benzoyl-CoA; Phenylacetyl-CoA; 2-Hydroxy-2,4-pentadienoate; Phenylacetaldehyde; 4-Hydroxyphenylacetate; 3-(2-Hydroxyphenyl)propanoate; trans-2-Hydroxycinnamate; alpha-Oxo-benzeneacetic acid; 3-Oxoadipyl-CoA; D-Phenylalanine; 2-Phenylacetamide; 2-Hydroxy-3-phenylpropenoate; N-Acetyl-L-phenylalanine; 4-Hydroxy-2-oxopentanoate; 3-(2,3-Dihydroxyphenyl)propanoate; Phenylacetylglutamine; 2-Hydroxy-6-oxonona-2,4-diene-1,9-dioate; Phenethylamine; 3-Hydroxyphenylacetate; Phenylacetylglycine; Phenyllactate; Phenylpropanoate; 2-Hydroxyphenylacetate; Phenylethyl alcohol; 2,6-Dihydroxyphenylacetate; Phenylacetic acid; 3-(3-Hydroxyphenyl)propanoic acid; cis-3-(Carboxy-ethyl)-3,5-cyclo-hexadiene-1,2-diol; trans-3-Hydroxycinnamate; cis-3-(3-Carboxyethenyl)-3,5-cyclohexadiene-1,2-diol; trans-2,3-Dihydroxycinnamate; 2-Hydroxy-6-ketononatrienedioate; 5-Carboxy-2-pentenoyl-CoA; (3S)-3-Hydroxyadipyl-CoA; Phenylglyoxylyl-CoA; 3-Oxo-5,6-dehydrosuberyl-CoA; 3-Oxo-5,6-dehydrosuberyl-CoA semialdehyde; 2-Oxepin-2(3H)-ylideneacetyl-CoA; 2-(1,2-Epoxy-1,2-dihydrophenyl)acetyl-CoA

## Related pathways
Glycolysis / Gluconeogenesis; Citrate cycle (TCA cycle); Tyrosine metabolism; Phenylalanine, tyrosine and tryptophan biosynthesis
